Organism: Aliiroseovarius sediminilitoris. Proteins placed by automatic annotation (unreviewed entries).

Member: 4-hydroxybenzoate polyprenyltransferase (EC 2.5.1.39). Genes: ubiA (SAMN05444851_0643, A0A1I0N999)
  all-trans-octaprenyl diphosphate + 4-hydroxybenzoate = 4-hydroxy-3-(all-trans-octaprenyl)benzoate + diphosphate [RHEA:27782]
Member: 2-methoxy-6-polyprenyl-1,4-benzoquinol methylase (EC 2.1.1.201); demethylmenaquinone methyltransferase (EC 2.1.1.163). Genes: ubiE (SAMN05444851_0387, A0A1I0MW98)
  a 2-methoxy-6-(all-trans-polyprenyl)benzene-1,4-diol + S-adenosyl-L-methionine = a 5-methoxy-2-methyl-3-(all-trans-polyprenyl)benzene-1,4-diol + S-adenosyl-L-homocysteine + H(+) [RHEA:28286]
  a 2-demethylmenaquinol + S-adenosyl-L-methionine = a menaquinol + S-adenosyl-L-homocysteine + H(+) [RHEA:42640]
Member: 3-demethylubiquinol 3-O-methyltransferase (EC 2.1.1.64); 2-polyprenyl-6-hydroxyphenol methylase (EC 2.1.1.222). Genes: ubiG (SAMN05444851_0264, A0A1I0MSE4)
  a 3-demethylubiquinol + S-adenosyl-L-methionine = a ubiquinol + S-adenosyl-L-homocysteine + H(+) [RHEA:44380]
  a 3-(all-trans-polyprenyl)benzene-1,2-diol + S-adenosyl-L-methionine = a 2-methoxy-6-(all-trans-polyprenyl)phenol + S-adenosyl-L-homocysteine + H(+) [RHEA:31411]
Other members. Genes: SAMN05444851_0190 (A0A1I0MNC1), SAMN05444851_0386 (A0A1I0MX58), SAMN05444851_2723 (A0A1I0QN56), ubiU (SAMN05444851_3364, A0A1I0RBF5), ubiV (SAMN05444851_3365, A0A1I0RBM5)

Pathway: ubiquinone biosynthesis (cofactor biosynthesis) in Aliiroseovarius sediminilitoris.
